One subsystem of Gut microbiome atlas model msp_0502, a genome-scale metabolic model of unclassified Bacteroides (metagenomic species pangenome msp_0502): 7 reactions.
The model file names no subsystems; reactions are grouped by the subsystem or pathway that their identifiers have in BiGG, VMH, KEGG or MetaCyc, so a group may be only a fragment of its pathway.

reaction | equation | compartment | EC | gene rule | PMID
(R)-2-Methyl-3-oxopropanoyl-CoA CoA-carbonylmutase | L-methylmalonyl-CoA <-> Succinyl-CoA | cytosol | 5.4.99.2 | - | -
L-Leucine:2-oxoglutarate aminotransferase | 2-Oxoglutarate + L-Leucine <-> L-Glutamate + 4MOP | cytosol | 2.6.1.42, 2.6.1.6, 2.6.1.67 | - | -
L-Valine:2-oxoglutarate aminotransferase | 2-Oxoglutarate + L-Valine <-> L-Glutamate + 3-Methyl-2-oxobutanoate | cytosol | 2.6.1.42, 2.6.1.6 | - | -
L-Isoleucine:2-oxoglutarate aminotransferase | 2-Oxoglutarate + L-Isoleucine <-> L-Glutamate + 3MOP | cytosol | 2.6.1.42 | - | -
Propanoyl-CoA:carbon-dioxide ligase (ADP-forming) | ATP + Propionyl-CoA + H2CO3 -> ADP + Phosphate + H+ + D-methylmalonyl-CoA | cytosol | 6.4.1.3 | - | -
(R)-2-Methyl-3-oxopropanoyl-CoA 2-epimerase | L-methylmalonyl-CoA <-> D-methylmalonyl-CoA | cytosol | 5.1.99.1 | - | -
3-Methylbutanoyl-CoA:(acceptor) 2,3-oxidoreductase | FADH2 + Dimethylacryloyl-CoA -> FAD + Isovaleryl-CoA | cytosol | 1.3.99.3, 1.3.99.10 | - | -

Subsystem: Valine, leucine and isoleucine degradation